One subsystem of EMBL GEMs Knoellia sinensis KCTC 19936, a genome-scale metabolic model of Knoellia sinensis KCTC 19936: 21 reactions and 20 genes.
The model file names no subsystems; reactions are grouped by the subsystem or pathway that their identifiers have in BiGG, VMH, KEGG or MetaCyc, so a group may be only a fragment of its pathway.

- Acetyl-CoA + L-Homoserine ⇌ Coenzyme A + O Acetyl L homoserine in the cytosol. Homoserine O trans acetylase (EC 2.3.1.31), encoded by WP_035919299.1.
- Hydrogen sulfide + O Acetyl L homoserine → Acetate + H+ + L-Homocysteine in the cytosol. O acetylhomoserine  thiol  lyase (EC 2.5.1.49), no gene assigned.
- S-Adenosyl-L-homocysteine + H2O ⇌ Adenosine + L-Homocysteine in the cytosol. Adenosylhomocysteinase (EC 3.3.1.1), encoded by WP_035916103.1.
- L-Homocysteine + L-Serine → L-Cystathionine + H2O in the cytosol. Cystathionine beta synthase (EC 4.2.1.22), encoded by WP_035914631.1.
- L-Cystathionine + H2O → 2-Oxobutanoate + L-Cysteine + Ammonium in the cytosol. Cystathionine g lyase (EC 4.4.1.1), encoded by WP_035916652.1 or WP_035918987.1.
- L-Cysteine + O-Succinyl-L-homoserine → L-Cystathionine + H+ + Succinate in the cytosol. O-succinylhomoserine lyase (L-cysteine) (EC 2.5.1.48), encoded by WP_035916652.1 or WP_035918987.1 or (WP_035910622.1 and WP_035914655.1).
- L-Cystathionine + H2O → L-Homocysteine + Ammonium + Pyruvate in the cytosol. Cystathionine b-lyase (EC 4.4.1.8), encoded by WP_035914300.1 or WP_035918492.1 or WP_035918987.1.
- S-Adenosyl-L-methionine + L-Homocysteine → S-Adenosyl-L-homocysteine + H+ + L-Methionine in the cytosol. Homocysteine S-methyltransferase (EC 2.1.1.10), encoded by WP_035911527.1 or WP_035913708.1.
- S-Adenosyl-L-homocysteine + H2O → Adenine + S-Ribosyl-L-homocysteine in the cytosol. S-adenosylhomocysteine nucleosidase (EC 3.2.2.9), encoded by WP_084072167.1.
- S-Adenosyl-L-methionine + Cytosine ⇌ S-Adenosyl-L-homocysteine + H+ + 5-Methylcytosine in the cytosol. Cytosine 5 methyltransferase (EC 2.1.1.37), no gene assigned.
- ATP + H2O + L-Methionine → S-Adenosyl-L-methionine + Phosphate + Diphosphate in the cytosol. Methionine adenosyltransferase (EC 2.5.1.6), encoded by WP_035915324.1.
- H2O + L-Methionine → 2-Oxobutanoate + Ammonium + Methanethiol in the cytosol. Methionine g lyase (EC 4.4.1.11), encoded by WP_035911487.1.
- Hydrogen peroxide + L-Methionine → H2O + L-Methionine Sulfoxide in the cytosol. Methionine oxidation (spontaneous), spontaneous (no gene).
- L-Methionine Sulfoxide + Reduced thioredoxin → H2O + L-Methionine + Oxidized thioredoxin in the cytosol. L-methionine-S-oxide reductase (EC 1.8.4.14), encoded by (WP_035912010.1 and WP_035914653.1) or (WP_035914653.1 and WP_035917779.1).
- Hydrogen peroxide + L-Methionine → H2O + L-methionine-R-sulfoxide in the cytosol. Methionine oxidation 2 (spontaneous), spontaneous (no gene).
- L-methionine-R-sulfoxide + Reduced thioredoxin → H2O + L-Methionine + Oxidized thioredoxin in the cytosol. L-methionine-R-sulfoxide reductase (EC 1.8.4.14), encoded by WP_035914156.1.
- 5-Methyltetrahydrofolate + L-Homocysteine → H+ + L-Methionine + 5,6,7,8-Tetrahydrofolate in the cytosol. Methionine synthase (EC 2.1.1.13), encoded by WP_052109261.1 or WP_052109805.1.
- 5-Methyltetrahydrofolate + L-Homocysteine → L-Methionine + 5,6,7,8-Tetrahydrofolate in the cytosol. METS (EC 2.1.1.13), encoded by WP_052109805.1.
- L-Homoserine + Succinyl-CoA → Coenzyme A + O-Succinyl-L-homoserine in the cytosol. Homoserine O-succinyltransferase (EC 2.3.1.46), no gene assigned.
- Hydrogen sulfide + O-Succinyl-L-homoserine → H+ + L-Homocysteine + Succinate in the cytosol. O-succinylhomoserine lyase (H2S) (EC 2.5.1.48), encoded by WP_035916652.1 or WP_035918987.1.
- H2O + O-Succinyl-L-homoserine → 2-Oxobutanoate + H+ + Ammonium + Succinate in the cytosol. O succinylhomoserine lyase  elimination   reversible (EC 4.2.99.9), encoded by WP_035916652.1 or WP_035918987.1 or (WP_035910622.1 and WP_035914655.1).

Genes: WP_035916103.1, WP_084072167.1, WP_035916652.1, WP_035918987.1, WP_035914300.1, WP_035918492.1, WP_035914631.1, WP_035911527.1, WP_035913708.1, WP_035919299.1, WP_035915324.1, WP_035911487.1, WP_052109261.1, WP_052109805.1, WP_035912010.1, WP_035914653.1, WP_035917779.1, WP_035914156.1, WP_035910622.1, WP_035914655.1

Subsystem: Methionine Metabolism